Pathway: Purine metabolism - Spongiibacter nanhainus
KEGG pathway snan00230
Organism: Spongiibacter nanhainus (Prokaryotes > Bacteria > other Gammaproteobacteria > Spongiibacter)
Genes are placed on KEGG's reference pathway by orthology. The organism may not use every step.
Only part of this genome's gene assignments is listed here.
Class: Metabolism > Nucleotide metabolism

De novo purine biosynthesis, PRPP + glutamine => IMP (module M00048, complete in this genome):
1. 5-Phospho-alpha-D-ribose 1-diphosphate + L-Glutamine => 5-Phosphoribosylamine. 5-Phosphoribosylamine + Diphosphate + L-Glutamate <=> L-Glutamine + 5-Phospho-alpha-D-ribose 1-diphosphate + H2O (R01072, EC 2.4.2.14). Catalysed by amidophosphoribosyltransferase: purF (I6N98_10175).
2. 5-Phosphoribosylamine => 5'-Phosphoribosylglycinamide. ATP + 5-Phosphoribosylamine + Glycine <=> ADP + Orthophosphate + 5'-Phosphoribosylglycinamide (R04144, EC 6.3.4.13). Catalysed by phosphoribosylamine---glycine ligase: purD (I6N98_06040).
3. 5'-Phosphoribosylglycinamide => 5'-Phosphoribosyl-N-formylglycinamide. 10-Formyltetrahydrofolate + 5'-Phosphoribosylglycinamide <=> Tetrahydrofolate + 5'-Phosphoribosyl-N-formylglycinamide (R04325, EC 2.1.2.2). Catalysed by phosphoribosylglycinamide formyltransferase 1: purN (I6N98_14840).
4. 5'-Phosphoribosyl-N-formylglycinamide => 2-(Formamido)-N1-(5'-phosphoribosyl)acetamidine. ATP + 5'-Phosphoribosyl-N-formylglycinamide + L-Glutamine + H2O <=> ADP + Orthophosphate + 2-(Formamido)-N1-(5'-phosphoribosyl)acetamidine + L-Glutamate (R04463, EC 6.3.5.3). Catalysed by phosphoribosylformylglycinamidine synthase: purL (I6N98_05345).
5. 2-(Formamido)-N1-(5'-phosphoribosyl)acetamidine => Aminoimidazole ribotide. ATP + 2-(Formamido)-N1-(5'-phosphoribosyl)acetamidine <=> ADP + Orthophosphate + Aminoimidazole ribotide (R04208, EC 6.3.3.1). Catalysed by phosphoribosylformylglycinamidine cyclo-ligase: purM (I6N98_14835).
6. Aminoimidazole ribotide => 5-Carboxyamino-1-(5-phospho-D-ribosyl)imidazole. ATP + Aminoimidazole ribotide + HCO3- <=> ADP + Orthophosphate + 5-Carboxyamino-1-(5-phospho-D-ribosyl)imidazole (R07404, EC 6.3.4.18). Catalysed by 5-(carboxyamino)imidazole ribonucleotide synthase: purK (I6N98_03405).
7. 5-Carboxyamino-1-(5-phospho-D-ribosyl)imidazole <=> 1-(5-Phospho-D-ribosyl)-5-amino-4-imidazolecarboxylate (R07405, EC 5.4.99.18). Catalysed by 5-(carboxyamino)imidazole ribonucleotide mutase: purE (I6N98_03400).
8. 1-(5-Phospho-D-ribosyl)-5-amino-4-imidazolecarboxylate <=> 1-(5'-Phosphoribosyl)-5-amino-4-(N-succinocarboxamide)-imidazole. ATP + 1-(5-Phospho-D-ribosyl)-5-amino-4-imidazolecarboxylate + L-Aspartate <=> ADP + Orthophosphate + 1-(5'-Phosphoribosyl)-5-amino-4-(N-succinocarboxamide)-imidazole (R04591, EC 6.3.2.6). Catalysed by phosphoribosylaminoimidazole-succinocarboxamide synthase: purC (I6N98_10690).
9. 1-(5'-Phosphoribosyl)-5-amino-4-(N-succinocarboxamide)-imidazole <=> 1-(5'-Phosphoribosyl)-5-amino-4-imidazolecarboxamide. 1-(5'-Phosphoribosyl)-5-amino-4-(N-succinocarboxamide)-imidazole <=> Fumarate + 1-(5'-Phosphoribosyl)-5-amino-4-imidazolecarboxamide (R04559, EC 4.3.2.2). Catalysed by adenylosuccinate lyase: purB (I6N98_09320).
10. 1-(5'-Phosphoribosyl)-5-amino-4-imidazolecarboxamide => 1-(5'-Phosphoribosyl)-5-formamido-4-imidazolecarboxamide. 10-Formyltetrahydrofolate + 1-(5'-Phosphoribosyl)-5-amino-4-imidazolecarboxamide <=> Tetrahydrofolate + 1-(5'-Phosphoribosyl)-5-formamido-4-imidazolecarboxamide (R04560, EC 2.1.2.3). Catalysed by phosphoribosylaminoimidazolecarboxamide formyltransferase / IMP cyclohydrolase: purH (I6N98_06045).
11. 1-(5'-Phosphoribosyl)-5-formamido-4-imidazolecarboxamide <=> IMP. IMP + H2O <=> 1-(5'-Phosphoribosyl)-5-formamido-4-imidazolecarboxamide (R01127, EC 3.5.4.10). Catalysed by phosphoribosylaminoimidazolecarboxamide formyltransferase / IMP cyclohydrolase: purH.

Guanine ribonucleotide biosynthesis, IMP => GDP,GTP (module M00050, complete in this genome):
1. IMP => Xanthosine 5'-phosphate. IMP + NAD+ + H2O <=> Xanthosine 5'-phosphate + NADH + H+ (R01130, EC 1.1.1.205). Catalysed by IMP dehydrogenase: guaB (I6N98_05245).
2. Xanthosine 5'-phosphate => GMP. ATP + Xanthosine 5'-phosphate + Ammonia <=> AMP + Diphosphate + GMP (R01230, EC 6.3.5.2). Catalysed by GMP synthase (glutamine-hydrolysing): guaA (I6N98_05250). Alternatively: ATP + Xanthosine 5'-phosphate + L-Glutamine + H2O <=> AMP + Diphosphate + GMP + L-Glutamate (R01231, EC 6.3.5.2). Catalysed by GMP synthase (glutamine-hydrolysing): guaA.
3. GMP <=> GDP. ATP + GMP <=> ADP + GDP (R00332, EC 2.7.4.8). Catalysed by guanylate kinase: gmk (I6N98_18025).
4. GDP <=> GTP. ATP + GDP <=> ADP + GTP (R00330, EC 2.7.4.6). Catalysed by nucleoside-diphosphate kinase: ndk (I6N98_12170).

Adenine ribonucleotide biosynthesis, IMP => ADP,ATP (module M00049, complete in this genome):
1. IMP => N6-(1,2-Dicarboxyethyl)-AMP. Reaction R01135.
2. N6-(1,2-Dicarboxyethyl)-AMP => AMP. N6-(1,2-Dicarboxyethyl)-AMP <=> Fumarate + AMP (R01083, EC 4.3.2.2). Catalysed by adenylosuccinate lyase: purB.
3. AMP <=> ADP. ATP + AMP <=> 2 ADP (R00127, EC 2.7.4.3). Catalysed by adenylate kinase: adk (I6N98_05065).
4. ADP <=> ATP. ATP + NDP <=> ADP + Nucleoside triphosphate (R00331, EC 2.7.4.6). Catalysed by nucleoside-diphosphate kinase: ndk.

Adenine ribonucleotide degradation, AMP => Urate (module M00958, partly present):
1. AMP => IMP. Reaction R00181.
2. IMP => Inosine. IMP + H2O <=> Inosine + Orthophosphate (R01126, EC 3.1.3.5, 3.1.3.-). Catalysed by 5'-nucleotidase / UDP-sugar diphosphatase: nadN (I6N98_01020); GMP/IMP 5'-nucleotidase: yrfG (I6N98_17760).
3. From the substrate of step 1: AMP => Adenosine. AMP + H2O <=> Adenosine + Orthophosphate (R00183, EC 3.1.3.5). Catalysed by 5'-nucleotidase / UDP-sugar diphosphatase: nadN.
4. Adenosine => Inosine. Adenosine + H2O <=> Inosine + Ammonia (R01560, EC 3.5.4.4). Catalysed by purine-nucleoside/S-methyl-5'-thioadenosine phosphorylase / adenosine deaminase: pgeF (I6N98_11565).
5. Inosine <=> Hypoxanthine. Inosine + Orthophosphate <=> Hypoxanthine + alpha-D-Ribose 1-phosphate (R01863, EC 2.4.2.1). Catalysed by purine-nucleoside/S-methyl-5'-thioadenosine phosphorylase / adenosine deaminase: pgeF.
6. Hypoxanthine => Xanthine. Reaction R01768 or R01769.
7. Xanthine => Urate. Reaction R02103 or R02107.

Guanine ribonucleotide degradation, GMP => Urate (module M00959, partly present):
1. GMP => Guanosine. GMP + H2O <=> Guanosine + Orthophosphate (R01227, EC 3.1.3.5, 3.1.3.-). Catalysed by 5'-nucleotidase / UDP-sugar diphosphatase: nadN; GMP/IMP 5'-nucleotidase: yrfG.
2. Guanosine <=> Guanine. Guanosine + Orthophosphate <=> Guanine + alpha-D-Ribose 1-phosphate (R02147, EC 2.4.2.1). Catalysed by purine-nucleoside/S-methyl-5'-thioadenosine phosphorylase / adenosine deaminase: pgeF.
3. Guanine => Xanthine. Reaction R01676.
4. Xanthine => Urate. Reaction R02103 or R02107.

Further reactions:
- dAMP <=> dADP. ATP + dAMP <=> ADP + dADP (R01547, EC 2.7.4.3). Catalysed by adenylate kinase: adk.
- dADP <=> dATP. ATP + dADP <=> ADP + dATP (R01137, EC 2.7.4.6). Catalysed by nucleoside-diphosphate kinase: ndk.
- dAMP <=> Deoxyadenosine. dAMP + H2O <=> Deoxyadenosine + Orthophosphate (R02088, EC 3.1.3.5). Catalysed by 5'-nucleotidase / UDP-sugar diphosphatase: nadN.
- Adenosine <=> Adenine. Adenosine + Orthophosphate <=> Adenine + alpha-D-Ribose 1-phosphate (R01561, EC 2.4.2.1). Catalysed by purine-nucleoside/S-methyl-5'-thioadenosine phosphorylase / adenosine deaminase: pgeF.
- Xanthine => Xanthosine 5'-phosphate. Xanthosine 5'-phosphate + Diphosphate <=> Xanthine + 5-Phospho-alpha-D-ribose 1-diphosphate (R02142, EC 2.4.2.22). Catalysed by xanthine phosphoribosyltransferase: gpt (I6N98_11225).
- Xanthosine 5'-phosphate => Xanthosine. Xanthosine 5'-phosphate + H2O <=> Xanthosine + Orthophosphate (R02719, EC 3.1.3.5). Catalysed by 5'-nucleotidase / UDP-sugar diphosphatase: nadN.
- Urea => HCO3- + Ammonia. Urea + 2 H2O <=> HCO3- + 2 Ammonia (R13420, EC 3.5.1.5). Catalysed by urease subunit alpha: ureC (I6N98_17345); urease subunit gamma: ureA (I6N98_17355).
- ATP => AMP. ATP + H2O <=> AMP + Diphosphate (R00087, EC 3.6.1.9). Catalysed by nucleoside triphosphate diphosphatase: mazG (I6N98_05055).
- ATP => 3',5'-Cyclic AMP. ATP <=> 3',5'-Cyclic AMP + Diphosphate (R00089, EC 4.6.1.1). Catalysed by adenylate cyclase: I6N98_11245.
- 3',5'-Cyclic AMP => AMP. 3',5'-Cyclic AMP + H2O <=> AMP (R00191, EC 3.1.4.53). Catalysed by 3',5'-cyclic-AMP phosphodiesterase: cpdA (I6N98_17440).
- Guanine => GMP. GMP + Diphosphate <=> Guanine + 5-Phospho-alpha-D-ribose 1-diphosphate (R01229, EC 2.4.2.22). Catalysed by xanthine phosphoribosyltransferase: gpt.
- dGDP <=> dGTP. ATP + dGDP <=> ADP + dGTP (R01857, EC 2.7.4.6). Catalysed by nucleoside-diphosphate kinase: ndk.
- dGTP => dGMP. dGTP + H2O <=> dGMP + Diphosphate (R01855, EC 3.6.1.-). Catalysed by XTP/dITP diphosphohydrolase: rdgB (I6N98_00620).
- dGMP <=> Deoxyguanosine. dGMP + H2O <=> Deoxyguanosine + Orthophosphate (R01968, EC 3.1.3.5). Catalysed by 5'-nucleotidase / UDP-sugar diphosphatase: nadN.
- dGMP <=> dGDP. ATP + dGMP <=> ADP + dGDP (R02090, EC 2.7.4.8). Catalysed by guanylate kinase: gmk.
- N6-Succino-2-amino-2'-deoxyadenylate => dZMP. N6-Succino-2-amino-2'-deoxyadenylate <=> dZMP + Fumarate (R12851, EC 4.3.2.2). Catalysed by adenylosuccinate lyase: purB.
- dZMP => dZDP. dZMP + ATP <=> dZDP + ADP (R12852, EC 2.7.4.8). Catalysed by guanylate kinase: gmk.
- dZDP => dZTP. dZDP + ATP <=> dZTP + ADP (R12853, EC 2.7.4.6). Catalysed by nucleoside-diphosphate kinase: ndk.
- GTP => GMP. GTP + H2O <=> GMP + Diphosphate (R00426, EC 3.6.1.9). Catalysed by nucleoside triphosphate diphosphatase: mazG.
- GTP => Guanosine 3'-diphosphate 5'-triphosphate. ATP + GTP <=> AMP + Guanosine 3'-diphosphate 5'-triphosphate (R00429, EC 2.7.6.5). Catalysed by GTP pyrophosphokinase: relA (I6N98_05050); GTP diphosphokinase / guanosine-3',5'-bis(diphosphate) 3'-diphosphatase: spoT (I6N98_18035).
- Guanosine 3'-diphosphate 5'-triphosphate <=> Guanosine 3',5'-bis(diphosphate). Guanosine 3'-diphosphate 5'-triphosphate + H2O <=> Guanosine 3',5'-bis(diphosphate) + Orthophosphate (R03409, EC 3.6.1.11, 3.6.1.40). Catalysed by exopolyphosphatase / guanosine-5'-triphosphate,3'-diphosphate pyrophosphatase: ppx (I6N98_15515).
- Guanosine 3',5'-bis(diphosphate) <=> GDP. Guanosine 3',5'-bis(diphosphate) + H2O <=> GDP + Diphosphate (R00336, EC 3.1.7.2). Catalysed by GTP diphosphokinase / guanosine-3',5'-bis(diphosphate) 3'-diphosphatase: spoT.
- GTP => 3',5'-Cyclic GMP. GTP <=> 3',5'-Cyclic GMP + Diphosphate (R00434, EC 4.6.1.1). Catalysed by adenylate cyclase: I6N98_11245.
- IDP <=> ITP. ATP + IDP <=> ADP + ITP (R00722, EC 2.7.4.6). Catalysed by nucleoside-diphosphate kinase: ndk.
- ITP => IMP. ITP + H2O <=> IMP + Diphosphate (R00720, EC 3.6.1.66). Catalysed by XTP/dITP diphosphohydrolase: rdgB; nucleoside triphosphate diphosphatase: mazG.
- alpha-D-Ribose 1-phosphate <=> D-Ribose 5-phosphate (R01057, EC 5.4.2.2). Catalysed by phosphomannomutase / phosphoglucomutase: I6N98_17985.
- XTP => Xanthosine 5'-phosphate. XTP + H2O <=> Xanthosine 5'-phosphate + Diphosphate (R02720, EC 3.6.1.66). Catalysed by XTP/dITP diphosphohydrolase: rdgB.
- dIDP <=> dITP. ATP + dIDP <=> ADP + dITP (R03530, EC 2.7.4.6). Catalysed by nucleoside-diphosphate kinase: ndk.
- dITP => 2'-Deoxyinosine 5'-phosphate. dITP + H2O <=> 2'-Deoxyinosine 5'-phosphate + Diphosphate (R03531, EC 3.6.1.66). Catalysed by XTP/dITP diphosphohydrolase: rdgB.
- Sulfate => Adenylyl sulfate. ATP + Sulfate <=> Diphosphate + Adenylyl sulfate (R00529, EC 2.7.7.4). Catalysed by sulfate adenylyltransferase: sat (I6N98_07395).
- Adenylyl sulfate => 3'-Phosphoadenylyl sulfate. ATP + Adenylyl sulfate <=> ADP + 3'-Phosphoadenylyl sulfate (R00509, EC 2.7.1.25). Catalysed by adenylylsulfate kinase: cysC (I6N98_07390).

Modules complete in this genome:
- De novo purine biosynthesis, PRPP + glutamine => IMP (M00048)
- Adenine ribonucleotide biosynthesis, IMP => ADP,ATP (M00049)
- Guanine ribonucleotide biosynthesis, IMP => GDP,GTP (M00050)
